Organism: Molothrus ater. Proteins placed by automatic annotation (unreviewed entries).

Sub-pathway: IMP from hypoxanthine
Step 1 of 1: hypoxanthine phosphoribosyltransferase (EC 2.4.2.8). Genes: Prtfdc1 (MOLATE_R04648, A0A7L3V6U4)
  IMP + diphosphate = hypoxanthine + 5-phospho-alpha-D-ribose 1-diphosphate [RHEA:17973]
Step 1 of 1: hypoxanthine phosphoribosyltransferase (EC 2.4.2.8). Genes: Hprt1_0 (MOLATE_R00305, A0A7L3VC60)
  GMP + diphosphate = guanine + 5-phospho-alpha-D-ribose 1-diphosphate [RHEA:25424]
  IMP + diphosphate = hypoxanthine + 5-phospho-alpha-D-ribose 1-diphosphate [RHEA:17973]

Not placed at a step:
Other members. Genes: Ampd1 (MOLATE_R08837, A0A7L3V760), Ampd2_0 (MOLATE_R07668, A0A7L3VIF1), Ampd3 (MOLATE_R00563, A0A7L3VJC3)

Pathway: IMP biosynthesis via salvage pathway (purine metabolism) in Molothrus ater.
